L-valine degradation in Allopseudospirillum japonicum

Class: Amino-acid degradation. Proteins placed by automatic annotation (unreviewed entries).

Member: 3-hydroxyisobutyrate dehydrogenase (EC 1.1.1.31). Genes: SAMN05421831_10963 (A0A1H6T5A5)
  3-hydroxy-2-methylpropanoate + NAD(+) = 2-methyl-3-oxopropanoate + NADH + H(+) [RHEA:17681]
